Acetyl-CoA biosynthesis in Mycobacterium terramassiliense

Class: Metabolic intermediate biosynthesis. Proteins placed by automatic annotation (unreviewed entries).

Sub-pathway: acetyl-CoA from acetate
Step 1 of 2: acetate kinase (EC 2.7.2.1). Genes: ackA (MTAB308_2667, A0A2U3NCD6)
  acetate + ATP = acetyl phosphate + ADP [RHEA:11352]
Step 2 of 2: phosphate acetyltransferase (EC 2.3.1.8). Genes: MTAB308_2668 (A0A2U3NCF8)
  acetyl-CoA + phosphate = acetyl phosphate + CoA [RHEA:19521]
